7,8-dihydroneopterin triphosphate biosynthesis in Blastomyces gilchristii SLH14081

Class: Cofactor biosynthesis. Proteins placed by automatic annotation (unreviewed entries).

Other members. Genes: BDBG_01410 (A0A179UAG0)
